Pathway: Porphyrin metabolism - Bordetella parapertussis 12822
KEGG pathway bpa00860
Organism: Bordetella parapertussis 12822 (Prokaryotes > Bacteria > Betaproteobacteria > Bordetella)
Derived from the reference map by orthology, which does not show that the pathway is active here.
Class: Metabolism > Metabolism of cofactors and vitamins

Porphyrins are a group of chemical compounds with the backbone ring structure consisting of four linked pyrrole units. Metal complexes of porphyrins, as well as those of corrinoids with the one-carbon shorter ring structure, play important biological roles. They include iron-containing heme, magnesium-containing chlorophyll, nickel-containing coenzyme F430 and cobalt-containing cobamide (such as vitamin B12 coenzyme) as shown in this map.

Heme biosynthesis, plants and bacteria, glutamate => heme (module M00121, complete in this genome):
(1) L-Glutamate => L-Glutamyl-tRNA(Glu). tRNA(Glu) + L-Glutamate + ATP <=> L-Glutamyl-tRNA(Glu) + Diphosphate + AMP (R05578, EC 6.1.1.17). Catalysed by glutamyl-tRNA synthetase: gltX (BPP3898).
(2) L-Glutamyl-tRNA(Glu) => (S)-4-Amino-5-oxopentanoate. L-Glutamyl-tRNA(Glu) + NADPH + H+ <=> (S)-4-Amino-5-oxopentanoate + tRNA(Glu) + NADP+ (R04109, EC 1.2.1.70). Catalysed by glutamyl-tRNA reductase: hemA (BPP0381).
(3) (S)-4-Amino-5-oxopentanoate => 5-Aminolevulinate. 5-Aminolevulinate <=> (S)-4-Amino-5-oxopentanoate (R02272, EC 5.4.3.8). Catalysed by glutamate-1-semialdehyde 2,1-aminomutase: hemL (BPP3936).
(4) 5-Aminolevulinate => Porphobilinogen. 2 5-Aminolevulinate <=> Porphobilinogen + 2 H2O (R00036, EC 4.2.1.24). Catalysed by porphobilinogen synthase: hemB (BPP0063).
(5) Porphobilinogen => Hydroxymethylbilane. 4 Porphobilinogen + H2O <=> Hydroxymethylbilane + 4 Ammonia (R00084, EC 2.5.1.61). Catalysed by hydroxymethylbilane synthase: HemC (BPP2642).
(6) Hydroxymethylbilane => Uroporphyrinogen III. Hydroxymethylbilane <=> Uroporphyrinogen III + H2O (R03165, EC 4.2.1.75). Catalysed by uroporphyrinogen-III synthase: BPP2643.
(7) Uroporphyrinogen III => Coproporphyrinogen III. Uroporphyrinogen III <=> Coproporphyrinogen III + 4 CO2 (R03197, EC 4.1.1.37). Catalysed by uroporphyrinogen decarboxylase: hemE (BPP4132).
(8) Coproporphyrinogen III => Protoporphyrinogen IX. Coproporphyrinogen III + Oxygen <=> Protoporphyrinogen IX + 2 CO2 + 2 H2O (R03220, EC 1.3.3.3). Catalysed by coproporphyrinogen III oxidase: hemF (BPP2420). Alternatively: Coproporphyrinogen III + 2 S-Adenosyl-L-methionine <=> Protoporphyrinogen IX + 2 CO2 + 2 L-Methionine + 2 5'-Deoxyadenosine (R06895, EC 1.3.98.3). Catalysed by oxygen-independent coproporphyrinogen III oxidase: hemN (BPP1960).
(9) Protoporphyrinogen IX => Protoporphyrin. Reaction R03222 or R09489 or R12605. No gene is listed for this step.
(10) Protoporphyrin => Heme. Protoporphyrin + Fe2+ <=> Heme + 2 H+ (R00310, EC 4.98.1.1). Catalysed by protoporphyrin/coproporphyrin ferrochelatase: hemH (BPP3489).

Siroheme biosynthesis, glutamyl-tRNA => siroheme (module M00846, complete in this genome):
(1) L-Glutamyl-tRNA(Glu) => (S)-4-Amino-5-oxopentanoate. Reaction R04109 (hemA), as in step 2 of module M00121.
(2) (S)-4-Amino-5-oxopentanoate => 5-Aminolevulinate. Reaction R02272 (hemL), as in step 3 of module M00121.
(3) 5-Aminolevulinate => Porphobilinogen. Reaction R00036 (hemB), as in step 4 of module M00121.
(4) Porphobilinogen => Hydroxymethylbilane. Reaction R00084 (HemC), as in step 5 of module M00121.
(5) Hydroxymethylbilane => Uroporphyrinogen III. Reaction R03165 (BPP2643), as in step 6 of module M00121.
(6) Uroporphyrinogen III => Precorrin 2. 2 S-Adenosyl-L-methionine + Uroporphyrinogen III <=> 2 S-Adenosyl-L-homocysteine + Precorrin 2 (R03194, EC 2.1.1.107). Catalysed by uroporphyrin-III C-methyltransferase / precorrin-2 dehydrogenase / sirohydrochlorin ferrochelatase: cysG (BPP1151); uroporphyrin-III C-methyltransferase: BPP2644.
(7) Precorrin 2 => Sirohydrochlorin. Precorrin 2 + NAD+ <=> Sirohydrochlorin + NADH + H+ (R03947, EC 1.3.1.76). Catalysed by uroporphyrin-III C-methyltransferase / precorrin-2 dehydrogenase / sirohydrochlorin ferrochelatase: cysG.
(8) Sirohydrochlorin => Siroheme. Siroheme + 2 H+ <=> Fe2+ + Sirohydrochlorin (R02864, EC 4.99.1.4). Catalysed by uroporphyrin-III C-methyltransferase / precorrin-2 dehydrogenase / sirohydrochlorin ferrochelatase: cysG.

Further reactions:
Cob(II)yrinate a,c diamide => Adenosyl cobyrinate a,c diamide. 2 ATP + 2 Cob(II)yrinate a,c diamide + [Reduced NADPH---hemoprotein reductase] <=> 2 Triphosphate + 2 Adenosyl cobyrinate a,c diamide + [Oxidized NADPH---hemoprotein reductase] (R12184, EC 2.5.1.17). Catalysed by cob(I)alamin adenosyltransferase: BPP0174.
Coproporphyrin III => Fe-coproporphyrin III. Fe-coproporphyrin III + 2 H+ <=> Coproporphyrin III + Fe2+ (R11329, EC 4.99.1.9). Catalysed by protoporphyrin/coproporphyrin ferrochelatase: hemH.
Cob(I)yrinate a,c diamide => Adenosyl cobyrinate a,c diamide. Cob(I)yrinate a,c diamide + ATP <=> Adenosyl cobyrinate a,c diamide + Triphosphate (R05220, EC 2.5.1.17). Catalysed by cob(I)alamin adenosyltransferase: BPP0174.
Uroporphyrinogen I => Coproporphyrinogen I. Uroporphyrinogen I <=> Coproporphyrinogen I + 4 CO2 (R04972, EC 4.1.1.37). Catalysed by uroporphyrinogen decarboxylase: hemE.
Fe2+ => Fe3+. Oxygen + 4 Fe2+ + 4 H+ <=> 4 Fe3+ + 2 H2O (R00078, EC 1.16.3.1). Catalysed by bacterioferritin: BPP0249, bfr (BPP4332).
Heme => Heme O. Heme + H2O + trans,trans-Farnesyl diphosphate <=> Heme O + Diphosphate (R07411, EC 2.5.1.141). Catalysed by heme o synthase: BPP4234.
Heme O => Heme A. Heme O + H2O + 2 Acceptor <=> Heme A + 2 Reduced acceptor (R07412, EC 1.17.99.9). Catalysed by heme a synthase: BPP4235.
Cob(I)alamin => Cobamide coenzyme. ATP + Cob(I)alamin <=> Triphosphate + Cobamide coenzyme (R01492, EC 2.5.1.17). Catalysed by cob(I)alamin adenosyltransferase: BPP0174.
Cobinamide => Adenosyl cobinamide. ATP + Cobinamide <=> Triphosphate + Adenosyl cobinamide (R07268, EC 2.5.1.17). Catalysed by cob(I)alamin adenosyltransferase: BPP0174.

Modules complete in this genome:
Heme biosynthesis, plants and bacteria, glutamate => heme (M00121)
Siroheme biosynthesis, glutamyl-tRNA => siroheme (M00846)
